Organism: Mytilus coruscus. Proteins placed by automatic annotation (unreviewed entries).

Member: protein xylosyltransferase (EC 2.4.2.26). Genes: MCOR_45841 (A0A6J8DW52)
  L-seryl-[protein] + UDP-alpha-D-xylose = 3-O-(beta-D-xylosyl)-L-seryl-[protein] + UDP + H(+) [RHEA:50192]

Pathway: chondroitin sulfate biosynthesis (glycan metabolism) in Mytilus coruscus.
